Dimethylallyl diphosphate biosynthesis in Dufourea novaeangliae

Class: Isoprenoid biosynthesis. Proteins placed by automatic annotation (unreviewed entries).

Sub-pathway: dimethylallyl diphosphate from isopentenyl diphosphate
Step 1 of 1: isopentenyl-diphosphate Delta-isomerase (EC 5.3.3.2). Genes: WN55_01804 (A0A154PDY0)
  isopentenyl diphosphate = dimethylallyl diphosphate [RHEA:23284]
